Organism: Rattus norvegicus (translated from human by orthology)
Evidence: text mining, prediction, high-throughput screens or automatic expansion of pathway diagrams; not curated as such by hand

Text-mined or predicted regulation:
Mafb (Transcription factor MafB) induces transcription of [this gene product] [ExTRI, GEREDB; PMID 18199433, 24520122]
Cebpb (CCAAT/enhancer-binding protein beta) induces transcription of [this gene product] [ExTRI; PMID 21059644]
Jun (Transcription factor Jun) represses transcription of [this gene product] [GEREDB; PMID 20424231]
[this gene product] ([this gene product]) induces transcription of [this gene product] [ExTRI; PMID 21193557]
Nr0b2 (Nuclear receptor subfamily 0 group B member 2) represses transcription of [this gene product] [ExTRI, GEREDB; PMID 17259388]
Onecut1 induces transcription of [this gene product] [ExTRI; PMID 23775071]
Ppara (Peroxisome proliferator-activated receptor alpha) induces transcription of [this gene product] [GEREDB; PMID 19039651]
Smad7 represses transcription of [this gene product] [GEREDB; PMID 16435884]
Transcription factors without a cited paper, each regulates transcription of [this gene product]: A0A8I5ZMQ8 [HOCOMOCO, JASPAR, PAZAR, DoRothEA confidence C]; A6HRJ3, Maf, Mbd3, Relb, Srebf2 [ReMap, DoRothEA confidence D]; E2f4, Egr1, Esr1, Ets1, Fos, Foxa1, Foxp1, Hnf4a, Tfap2c [PAZAR, DoRothEA confidence D]

Target: Mafa
Identifier: D3ZNT6
Protein name: Transcription factor MafA